Organism: Exidia glandulosa HHB12029. Proteins placed by automatic annotation (unreviewed entries).

Other members. Genes: EXIGLDRAFT_799951 (A0A165ETG7), EXIGLDRAFT_614197 (A0A166AJR8)

Pathway: L-lysine degradation via saccharopine pathway (amino-acid degradation) in Exidia glandulosa HHB12029.
